A KEGG organism pathway
Organism: Plasmodium vivax (Eukaryotes > Protists > Alveolates > Apicomplexans)
Projected from a reference pathway through KEGG orthologs, so not all of it need apply to this organism.

[Genes]
* PVX_110920: acetyl-CoA transporter, putative [K03372; EC 2.3.1.-]

Name of this pathway: Glycosphingolipid biosynthesis - ganglio series - Plasmodium vivax
KEGG pathway pvx00604
Class: Metabolism > Glycan biosynthesis and metabolism
